L-arabinose degradation via L-ribulose in Agromyces binzhouensis

Class: Carbohydrate degradation. Proteins placed by automatic annotation (unreviewed entries).

Sub-pathway: D-xylulose 5-phosphate from L-arabinose (bacterial route)
Step 1 of 3: L-arabinose isomerase (EC 5.3.1.4). Genes: araA (ESO86_11925, A0A4Q2JHU4)
  beta-L-arabinopyranose = L-ribulose [RHEA:14821]
